Organism: Trifolium pratense
Source: MapMan bin assignment (PLAZA 5.0)

Component (1):
TPR.G18158

Component (1):
TPR.G36778

Component (1):
TPR.G24369

Component (3):
TPR.G25085 TPR.G27756 TPR.G39913

Component (3):
TPR.G28883, TPR.G33341, TPR.G33351

MapMan bin: Protein biosynthesis > translation initiation > Pre-Initiation Complex (PIC) module > eIF2 Met-tRNA binding factor activity > eIF2-GDP recycling complex (eIF2B)
Identifier: 17.4.1.2.3
Parent bin: Protein biosynthesis > translation initiation > Pre-Initiation Complex (PIC) module > eIF2 Met-tRNA binding factor activity
Child terms with annotated genes: Protein biosynthesis > translation initiation > Pre-Initiation Complex (PIC) module > eIF2 Met-tRNA binding factor activity > eIF2-GDP recycling complex (eIF2B) > component eIF2B-alpha (1); Protein biosynthesis > translation initiation > Pre-Initiation Complex (PIC) module > eIF2 Met-tRNA binding factor activity > eIF2-GDP recycling complex (eIF2B) > component eIF2B-beta (1); Protein biosynthesis > translation initiation > Pre-Initiation Complex (PIC) module > eIF2 Met-tRNA binding factor activity > eIF2-GDP recycling complex (eIF2B) > component eIF2B-gamma (1); Protein biosynthesis > translation initiation > Pre-Initiation Complex (PIC) module > eIF2 Met-tRNA binding factor activity > eIF2-GDP recycling complex (eIF2B) > component eIF2B-delta (3); Protein biosynthesis > translation initiation > Pre-Initiation Complex (PIC) module > eIF2 Met-tRNA binding factor activity > eIF2-GDP recycling complex (eIF2B) > component eIF2B-epsilon (3)
